Pathway: Caffeine metabolism - Physeter macrocephalus (sperm whale)
KEGG pathway pcad00232
Organism: Physeter macrocephalus (sperm whale) (Eukaryotes > Animals > Mammals > Artiodactyla)
The steps and any description are KEGG's general ones. This genome's genes are matched to them by orthology.
Class: Metabolism > Biosynthesis of other secondary metabolites

Reactions
  Caffeine => 1,7-Dimethylxanthine. Caffeine + NADPH + Oxygen + H+ <=> 1,7-Dimethylxanthine + NADP+ + Formaldehyde + H2O (R07939, EC 1.14.14.1). Catalysed by cytochrome P450 family 1 subfamily A2: 102984795.
  1-Methylxanthine => 1-Methyluric acid. 1-Methylxanthine + H2O + Oxygen <=> 1-Methyluric acid + Hydrogen peroxide (R07942, EC 1.17.3.2). Catalysed by xanthine dehydrogenase/oxidase: XDH (102980160).
  1,3,7-Trimethyluric acid => 3,6,8-Trimethylallantoin. 1,3,7-Trimethyluric acid + Oxygen + 2 H2O <=> 3,6,8-Trimethylallantoin + CO2 + Hydrogen peroxide (R07981, EC 1.7.3.3). Catalysed by urate oxidase: 102983042.
  1,7-Dimethylxanthine <=> 5-Acetylamino-6-formylamino-3-methyluracil (R07940, EC 2.3.1.5). Catalysed by arylamine N-acetyltransferase: 102994472, 112061838.
  1,7-Dimethylxanthine <=> 1-Methylxanthine (R07943, EC 1.14.14.1). Catalysed by cytochrome P450 family 1 subfamily A2: 102984795.
  1,7-Dimethylxanthine <=> 1,7-Dimethyluric acid (R07945, EC 1.14.14.1). Catalysed by cytochrome P450 family 1 subfamily A2: 102984795.
  1,7-Dimethylxanthine => 1,7-Dimethyluric acid. 1,7-Dimethylxanthine + Oxygen + H2O <=> 1,7-Dimethyluric acid + Hydrogen peroxide (R07977, EC 1.17.3.2). Catalysed by xanthine dehydrogenase/oxidase: XDH.
  Theobromine => 3,7-Dimethyluric acid. Theobromine + H2O + Oxygen <=> 3,7-Dimethyluric acid + Hydrogen peroxide (R07978, EC 1.17.3.2). Catalysed by xanthine dehydrogenase/oxidase: XDH.
  7-Methylxanthine => 7-Methyluric acid. 7-Methylxanthine + Oxygen + H2O <=> 7-Methyluric acid + Hydrogen peroxide (R07979, EC 1.17.3.2). Catalysed by xanthine dehydrogenase/oxidase: XDH.
